Glyoxylate and dicarboxylate metabolism - Aquirufa lenticrescens
KEGG pathway alen00630
Organism: Aquirufa lenticrescens (Prokaryotes > Bacteria > Bacteroidota > Aquirufa)
Projected from a reference pathway through KEGG orthologs, so not all of it need apply to this organism.
Class: Metabolism > Carbohydrate metabolism

[Glyoxylate cycle (module M00012, partly present)]
Step 1: Acetyl-CoA + Oxaloacetate <=> Citrate. Citrate + CoA <=> Acetyl-CoA + H2O + Oxaloacetate (R00351, EC 2.3.3.1). Catalysed by citrate synthase: G9X62_00535.
Step 2: Citrate <=> cis-Aconitate. Citrate <=> cis-Aconitate + H2O (R01325, EC 4.2.1.3). Catalysed by aconitate hydratase: G9X62_10105.
Step 3: cis-Aconitate <=> Isocitrate. Isocitrate <=> cis-Aconitate + H2O (R01900, EC 4.2.1.3). Catalysed by aconitate hydratase: G9X62_10105.
Step 4: Isocitrate => Glyoxylate. Reaction R00479. No gene is listed for this step.
Step 5: Acetyl-CoA + Glyoxylate => (S)-Malate. Reaction R00472 or R00473 then R10612. No gene is listed for this step.
Step 6: (S)-Malate <=> Oxaloacetate. (S)-Malate + NAD+ <=> Oxaloacetate + NADH + H+ (R00342, EC 1.1.1.37). Catalysed by malate dehydrogenase: mdh (G9X62_11105).

[Further reactions]
- Glycine => L-Serine. 5,10-Methylenetetrahydrofolate + Glycine + H2O <=> Tetrahydrofolate + L-Serine (R00945, EC 2.1.2.1). Catalysed by glycine hydroxymethyltransferase: G9X62_01360.
- Glycine => Ammonia. Glycine + Tetrahydrofolate + NAD+ <=> 5,10-Methylenetetrahydrofolate + Ammonia + CO2 + NADH + H+ (R01221, EC 1.4.1.27). Catalysed by glycine cleavage system P protein (glycine dehydrogenase): gcvP (G9X62_07530); dihydrolipoyl dehydrogenase: lpdA (G9X62_07225), lpdA (G9X62_08775); glycine cleavage system T protein (aminomethyltransferase): gcvT (G9X62_04915); glycine cleavage system H protein: gcvH (G9X62_11070).
- L-Glutamate => L-Glutamine. ATP + L-Glutamate + Ammonia <=> ADP + Orthophosphate + L-Glutamine (R00253, EC 6.3.1.2). Catalysed by glutamine synthetase: G9X62_10020, G9X62_10025.
- Hydroxypyruvate <=> 2-Hydroxy-3-oxopropanoate (R01394, EC 5.3.1.22). Catalysed by hydroxypyruvate isomerase: G9X62_07070.
- D-Glycerate => 2-Phospho-D-glycerate. D-Glycerate + ATP <=> 2-Phospho-D-glycerate + ADP (R08572, EC 2.7.1.165). Catalysed by glycerate 2-kinase: G9X62_06110.
- Acetate => Acetyl-CoA. ATP + Acetate + CoA <=> AMP + Diphosphate + Acetyl-CoA (R00235, EC 6.2.1.1). Catalysed by acetyl-CoA synthetase: acs (G9X62_08905).
- 4-Hydroxy-2-oxoglutarate <=> Pyruvate + Glyoxylate (R00470, EC 4.1.3.42). Catalysed by 2-dehydro-3-deoxyphosphogluconate aldolase / (4S)-4-hydroxy-2-oxoglutarate aldolase: G9X62_06745.

[Compounds on the reference map, across all species]
Oxygen; CO2; Ammonia; Pyruvate; Acetyl-CoA; L-Glutamate; 2-Oxoglutarate; Hydrogen peroxide; Acetate; Oxaloacetate; Glycine; Succinate; Glyoxylate; L-Aspartate; Formate; L-Glutamine; L-Serine; Succinyl-CoA; Propanoyl-CoA; Glycerone phosphate; Butanoyl-CoA; (S)-Malate; Citrate; Glycolate; Hydroxypyruvate; 3-Phospho-D-glycerate; Oxalate; D-Glycerate; Glycolaldehyde; Isocitrate; Oxalyl-CoA; Acetoacetyl-CoA; cis-Aconitate; meso-Tartaric acid; 2-Phospho-D-glycerate; (S)-Methylmalonyl-CoA; Formyl-CoA; Crotonoyl-CoA; Pentanoyl-CoA; (R,R)-Tartaric acid; Dihydroxyfumarate; 2-Phosphoglycolate; 4-Hydroxy-2-oxoglutarate; 2-Hydroxy-3-oxopropanoate; D-Ribulose 1,5-bisphosphate; (R)-Methylmalonyl-CoA; Ethylene glycol; Mesaconate; 3-Ethylmalate; 3-Oxalomalate; 3-Propylmalate; Formyl phosphate; 2-Hydroxy-3-oxoadipate; 2-Hydroxy-3-oxosuccinate; trans-2,3-Epoxysuccinate; (R)-3-Hydroxybutanoyl-CoA; L-threo-3-Methylaspartate; L-Malyl-CoA; Iminoaspartate; L-erythro-3-Methylmalyl-CoA; 2-Methylfumaryl-CoA; N-Formylderivatives; (2S)-Ethylmalonyl-CoA; (2S)-Methylsuccinyl-CoA; D-erythro-3-Hydroxyaspartate; (2R)-Ethylmalonyl-CoA; D-Ribulose 1-phosphate

[Modules complete in this genome]
- Glycine cleavage system (M00621)

[Related pathways]
- Glycolysis / Gluconeogenesis; Citrate cycle (TCA cycle); Pentose phosphate pathway; Ascorbate and aldarate metabolism; Fatty acid degradation; Purine metabolism; Alanine, aspartate and glutamate metabolism; Glycine, serine and threonine metabolism; Cysteine and methionine metabolism; Pyruvate metabolism; Carbon fixation by Calvin cycle; Vitamin B6 metabolism; Nitrogen metabolism
